Protein translocation > endoplasmic reticulum > co-translational insertion system > SRP (signal recognition particle) complex > component SRP19
Panicum hallii, MapMan bin assignment (PLAZA 5.0)

Identifier: 23.3.1.1.1
Parent bin: Protein translocation > endoplasmic reticulum > co-translational insertion system > SRP (signal recognition particle) complex

Genes assigned to this bin (2):
- Pahal.1G148700
- Pahal.4G203100
